One subsystem of EMBL GEMs Algoriphagus alkaliphilus DSM 22703, a genome-scale metabolic model of Algoriphagus alkaliphilus DSM 22703: 4 reactions and 10 genes.
The model file names no subsystems; reactions are grouped by the subsystem or pathway that their identifiers have in BiGG, VMH, KEGG or MetaCyc, so a group may be only a fragment of its pathway.

reaction | equation | compartment | EC | gene rule | PMID
Glycerol-3-phosphate dehydrogenase (FAD) | Flavin adenine dinucleotide oxidized + Glycerol 3-phosphate -> Dihydroxyacetone phosphate + Flavin adenine dinucleotide reduced | cytosol | 1.1.99.5 | WP_092730796.1 | -
Inositol 2-dehydrogenase | Myo-Inositol + Nicotinamide adenine dinucleotide -> H+ + Nicotinamide adenine dinucleotide - reduced + 2-Inosose | cytosol | 1.1.1.18 | WP_092728756.1 or WP_092729305.1 or WP_092729910.1 or WP_092732034.1 | -
3-oxoacid CoA-transferase (Succinyl-CoA: acetoacetate) | Acetoacetate + Succinyl-CoA -> Acetoacetyl-CoA + Succinate | cytosol | 2.8.3.5 | WP_092729837.1 or WP_092729838.1 or (WP_092729837.1 and WP_092729838.1) | -
Fumarate reductase / succinate dehydrogenase (irreversible) (periplasmic, membrane potential dissipating) | Menaquinone 8 [cytosol] + Succinate [cytosol] + 2 H+ [periplasm] -> Fumarate [cytosol] + 2 H+ [cytosol] + Menaquinol 8 [cytosol] | several | - | WP_092731031.1 and WP_092731033.1 and WP_092731035.1 | -

Genes: WP_092731031.1, WP_092731033.1, WP_092731035.1, WP_092730796.1, WP_092728756.1, WP_092729305.1, WP_092729910.1, WP_092732034.1, WP_092729837.1, WP_092729838.1

Subsystem: Central Metabolism